# Lipopolysaccharide biosynthesis - Rossellomorea marisflavi
KEGG pathway rmf00540
Organism: Rossellomorea marisflavi (Prokaryotes > Bacteria > Bacilli > Rossellomorea)
Derived from the reference map by orthology, which does not show that the pathway is active here.
Class: Metabolism > Glycan biosynthesis and metabolism

## Reactions
  D-Arabinose 5-phosphate => 3-Deoxy-D-manno-octulosonate 8-phosphate. 3-Deoxy-D-manno-octulosonate 8-phosphate + Orthophosphate <=> Phosphoenolpyruvate + D-Arabinose 5-phosphate + H2O (R03254, EC 2.5.1.55). Catalysed by 2-dehydro-3-deoxyphosphooctonate aldolase (KDO 8-P synthase): kdsA (D5E69_20350).
  3-Deoxy-D-manno-octulosonate 8-phosphate => 3-Deoxy-D-manno-octulosonate. 3-Deoxy-D-manno-octulosonate 8-phosphate + H2O <=> 3-Deoxy-D-manno-octulosonate + Orthophosphate (R03350, EC 3.1.3.45). Catalysed by 3-deoxy-D-manno-octulosonate 8-phosphate phosphatase (KDO 8-P phosphatase): D5E69_20340.
  3-Deoxy-D-manno-octulosonate => CMP-3-deoxy-D-manno-octulosonate. CTP + 3-Deoxy-D-manno-octulosonate <=> Diphosphate + CMP-3-deoxy-D-manno-octulosonate (R03351, EC 2.7.7.38). Catalysed by 3-deoxy-manno-octulosonate cytidylyltransferase (CMP-KDO synthetase): kdsB (D5E69_20355).
  D-glycero-beta-D-manno-Heptose 1,7-bisphosphate => D-glycero-beta-D-manno-Heptose 1-phosphate. D-glycero-beta-D-manno-Heptose 1,7-bisphosphate + H2O <=> D-glycero-beta-D-manno-Heptose 1-phosphate + Orthophosphate (R05647, EC 3.1.3.82). Catalysed by D-glycero-D-manno-heptose 1,7-bisphosphate phosphatase: D5E69_12270.
  D-glycero-alpha-D-manno-Heptose 1,7-bisphosphate => D-glycero-alpha-D-manno-Heptose 1-phosphate. D-glycero-alpha-D-manno-Heptose 1,7-bisphosphate + H2O <=> D-glycero-alpha-D-manno-Heptose 1-phosphate + Orthophosphate (R09771, EC 3.1.3.83). Catalysed by D-glycero-D-manno-heptose 1,7-bisphosphate phosphatase: D5E69_12270.
  D-Arabinose 5-phosphate <=> D-Ribulose 5-phosphate (R01530, EC 5.3.1.13). Catalysed by arabinose-5-phosphate isomerase: D5E69_20345.
